Organism: Homo sapiens

Components:
1. TSHB (Thyrotropin subunit beta, UniProt P01222)
2. ERC1 (ELKS/Rab6-interacting/CAST family member 1, UniProt Q8IUD2)

hu.MAP: huMAP3_00524.1
Evidence: machine learning method evidence used in automatic assertion (ECO:0008004)

Complex: Predicted complex ERC1-TSHB
Complex Portal accession: CPX-11968